# Protein homeostasis > proteolysis > metallopeptidase activities > M8-class metalloprotease (Leishmanolysin)

Organism: Secale cereale
Source: MapMan bin assignment (PLAZA 5.0)

Genes assigned to this bin (1):
- GWHGASIY018540

Identifier: 19.4.5.2
Parent bin: Protein homeostasis > proteolysis > metallopeptidase activities
